Taurine and hypotaurine metabolism in Burkholderia vietnamiensis (strain G4 / LMG 22486)
Subsystem of Path2Models BMID000000141232, a genome-scale metabolic model of Burkholderia vietnamiensis (strain G4 / LMG 22486). It holds 7 reactions and 29 genes.
The model assigns no subsystems; reactions are grouped by the KEGG pathway of their KEGG reaction, so a group may be only a fragment of its pathway. Arrows are two-way because the pipeline did not curate directions.

1. L-Alanine:NAD+ oxidoreductase (deaminating) (MNXR621_i), EC 1.4.1.1
   H2O + L-alanine zwitterion + NAD(+) <=> H(+) + NADH(2-) + NH4(+) + pyruvate  (intracellular)
   Genes: Bcep1808_4791 or Bcep1808_1782 or MetaCyc_GJNA_4874_MONOMER

2. L-glutamate:NAD+ oxidoreductase (deaminating) (MNXR32818_i), EC 1.4.1.2, 1.4.1.3, 1.4.1.4
   H2O + NAD(+) + L-glutamate <=> H(+) + NADH(2-) + NH4(+) + 2-oxoglutarate  (intracellular)
   Genes: Bcep1808_5206 or Bcep1808_0634 or Bcep1808_0384 or Bcep1808_0385 or Bcep1808_5510 or MetaCyc_GJNA_5289_MONOMER

3. Taurine, 2-oxoglutarate:O2 oxidoreductase (sulfite-forming) (MNXR4987_i), EC 1.14.11.17
   CO(2) + ammonioacetaldehyde + succinate(2-) + HSO(3)(-) <=> 2-oxoglutarate + taurine + dioxygen  (intracellular)
   Genes: Bcep1808_4970 or MetaCyc_GJNA_5053_MONOMER

4. L-Cysteine:oxygen oxidoreductase (MNXR1352_i), EC 1.13.11.20
   H(+) + 3-sulfino-L-alanine <=> dioxygen + L-cysteine zwitterion  (intracellular)
   Genes: MetaCyc_GJNA_4909_MONOMER

5. (5-L-glutamyl)-peptide:taurine 5-glutamyltransferase (MNXR59275_i), EC 2.3.2.2
   taurine + (5-L-Glutamyl)-peptide <=> a peptide + 5-Glutamyl-taurine  (intracellular)
   Genes: Bcep1808_2785 or Bcep1808_2978 or Bcep1808_4747 or Bcep1808_5154 or Bcep1808_5277

6. acetyl-CoA:phosphate acetyltransferase (MNXR4502_i), EC 2.3.1.8
   CoA + acetyl phosphate(2-) <=> acetyl-CoA(4-) + phosphate  (intracellular)
   Genes: Bcep1808_5358 or Bcep1808_6175 or MetaCyc_GJNA_5441_MONOMER or MetaCyc_GJNA_6263_MONOMER

7. ATP:acetate phosphotransferase (MNXR390_i), EC 2.7.2.1, 2.7.2.15
   acetyl phosphate(2-) + ADP <=> acetate + ATP  (intracellular)
   Genes: Bcep1808_5357 or Bcep1808_6166 or Bcep1808_6176 or Bcep1808_6333 or MetaCyc_GJNA_5440_MONOMER or MetaCyc_GJNA_6254_MONOMER or MetaCyc_GJNA_6264_MONOMER or MetaCyc_GJNA_6422_MONOMER